Glycerol degradation via glycerol kinase pathway in Mesobacillus subterraneus

Class: Polyol metabolism. Proteins placed by automatic annotation (unreviewed entries).

Sub-pathway: sn-glycerol 3-phosphate from glycerol
Step 1 of 1: glycerol kinase (EC 2.7.1.30). Genes: glpK (UB32_12090, A0A0D6Z8X0), glpK (UB32_00300, A0A0D6ZF40)
  glycerol + ATP = sn-glycerol 3-phosphate + ADP + H(+) [RHEA:21644]

Sub-pathway: glycerone phosphate from sn-glycerol 3-phosphate (anaerobic route)
Step 1 of 1: glycerol-3-phosphate dehydrogenase (EC 1.1.5.3). Genes: UB32_12095 (A0A0D6Z8Y9), UB32_00775 (A0A0D6ZE84)
  a quinone + sn-glycerol 3-phosphate = dihydroxyacetone phosphate + a quinol [RHEA:18977]
